# Longevity
Organism: Caenorhabditis elegans
Source: Armingol 2022

Ligand -> receptor pairs (+ joins subunits):
- let-756 -> daf-2 (secreted; FGF (inhibits insulin activity in daf-2) to IGFR; putative based on literature)

Ligand-side genes: let-756 (Protein let-756)
Receptor genes: daf-2 (Insulin-like receptor)